Pathway: O-Antigen nucleotide sugar biosynthesis - Pseudoxanthomonas suwonensis 11-1
KEGG pathway psu00541
Organism: Pseudoxanthomonas suwonensis 11-1 (Prokaryotes > Bacteria > other Gammaproteobacteria > Pseudoxanthomonas)
The steps and any description are KEGG's general ones. This genome's genes are matched to them by orthology.
Class: Metabolism > Glycan biosynthesis and metabolism

CMP-KDO biosynthesis, ribulose-5P => CMP-KDO (module M00063, complete in this genome)
1) D-Ribulose 5-phosphate <=> D-Arabinose 5-phosphate. D-Arabinose 5-phosphate <=> D-Ribulose 5-phosphate (R01530, EC 5.3.1.13). Catalysed by arabinose-5-phosphate isomerase: Psesu_1070.
2) D-Arabinose 5-phosphate => 3-Deoxy-D-manno-octulosonate 8-phosphate. 3-Deoxy-D-manno-octulosonate 8-phosphate + Orthophosphate <=> Phosphoenolpyruvate + D-Arabinose 5-phosphate + H2O (R03254, EC 2.5.1.55). Catalysed by 2-dehydro-3-deoxyphosphooctonate aldolase (KDO 8-P synthase): Psesu_2461.
3) 3-Deoxy-D-manno-octulosonate 8-phosphate => 3-Deoxy-D-manno-octulosonate. 3-Deoxy-D-manno-octulosonate 8-phosphate + H2O <=> 3-Deoxy-D-manno-octulosonate + Orthophosphate (R03350, EC 3.1.3.45). Catalysed by 3-deoxy-D-manno-octulosonate 8-phosphate phosphatase (KDO 8-P phosphatase): Psesu_1069.
4) 3-Deoxy-D-manno-octulosonate => CMP-3-deoxy-D-manno-octulosonate. CTP + 3-Deoxy-D-manno-octulosonate <=> Diphosphate + CMP-3-deoxy-D-manno-octulosonate (R03351, EC 2.7.7.38). Catalysed by 3-deoxy-manno-octulosonate cytidylyltransferase (CMP-KDO synthetase): Psesu_1320.

dTDP-L-Rha biosynthesis, Glc-1P => dTDP-L-Rha (module M00793, complete in this genome)
1) D-Glucose 1-phosphate => dTDP-glucose. dTTP + D-Glucose 1-phosphate <=> Diphosphate + dTDP-glucose (R02328, EC 2.7.7.24). Catalysed by glucose-1-phosphate thymidylyltransferase: Psesu_2449.
2) dTDP-glucose => dTDP-4-oxo-6-deoxy-D-glucose. dTDP-glucose <=> dTDP-4-oxo-6-deoxy-D-glucose + H2O (R06513, EC 4.2.1.46). Catalysed by dTDP-glucose 4,6-dehydratase: Psesu_2450.
3) dTDP-4-oxo-6-deoxy-D-glucose <=> dTDP-4-dehydro-beta-L-rhamnose (R06514, EC 5.1.3.13). Catalysed by dTDP-4-dehydrorhamnose 3,5-epimerase: Psesu_2448.
4) dTDP-4-dehydro-beta-L-rhamnose => dTDP-L-rhamnose. dTDP-L-rhamnose + NADP+ <=> dTDP-4-dehydro-beta-L-rhamnose + NADPH + H+ (R02777, EC 1.1.1.133). Catalysed by dTDP-4-dehydrorhamnose reductase: Psesu_2447.

UDP-GalNAcA biosynthesis, UDP-GlcNAc => UDP-GalNAcA (module M01036, partly present)
1) UDP-N-acetyl-alpha-D-glucosamine => UDP-N-acetyl-2-amino-2-deoxy-D-glucuronate. UDP-N-acetyl-alpha-D-glucosamine + 2 NAD+ + H2O <=> UDP-N-acetyl-2-amino-2-deoxy-D-glucuronate + 2 NADH + 2 H+ (R00421, EC 1.1.1.136). Catalysed by UDP-N-acetyl-D-glucosamine/UDP-N-acetyl-D-galactosamine dehydrogenase: Psesu_1326.
2) UDP-N-acetyl-2-amino-2-deoxy-D-glucuronate <=> UDP-N-acetyl-D-galactosaminuronic acid. Reaction R08706. No gene is listed for this step.
3) From the substrate of step 1: UDP-N-acetyl-alpha-D-glucosamine => UDP-N-acetyl-D-galactosamine. Reaction R00418. No gene is listed for this step.
4) UDP-N-acetyl-D-galactosamine => UDP-N-acetyl-D-galactosaminuronic acid. UDP-N-acetyl-D-galactosamine + 2 NAD+ + H2O <=> UDP-N-acetyl-D-galactosaminuronic acid + 2 NADH + 2 H+ (R06894, EC 1.1.1.-). Catalysed by UDP-N-acetyl-D-glucosamine/UDP-N-acetyl-D-galactosamine dehydrogenase: Psesu_1326.

Further reactions
  UDP-glucose => UDP-glucuronate. UDP-glucose + H2O + 2 NAD+ <=> UDP-glucuronate + 2 NADH + 2 H+ (R00286, EC 1.1.1.22). Catalysed by UDPglucose 6-dehydrogenase: Psesu_2997.
  D-Mannose 1-phosphate <=> GDP-mannose. GTP + D-Mannose 1-phosphate <=> Diphosphate + GDP-mannose (R00885, EC 2.7.7.13). Catalysed by mannose-1-phosphate guanylyltransferase / mannose-6-phosphate isomerase: Psesu_2446.
  D-Glucose 1-phosphate <=> UDP-glucose. UTP + D-Glucose 1-phosphate <=> Diphosphate + UDP-glucose (R00289, EC 2.7.7.9). Catalysed by UTP--glucose-1-phosphate uridylyltransferase: Psesu_1390.
  N-Acetyl-alpha-D-glucosamine 1-phosphate => UDP-N-acetyl-alpha-D-glucosamine. UTP + N-Acetyl-alpha-D-glucosamine 1-phosphate <=> Diphosphate + UDP-N-acetyl-alpha-D-glucosamine (R00416, EC 2.7.7.23). Catalysed by bifunctional UDP-N-acetylglucosamine pyrophosphorylase / glucosamine-1-phosphate N-acetyltransferase: Psesu_2497.

Modules complete in this genome
  CMP-KDO biosynthesis, ribulose-5P => CMP-KDO (M00063)
  dTDP-L-Rha biosynthesis, Glc-1P => dTDP-L-Rha (M00793)
